Cytoskeleton organisation > cytoskeleton-plasma membrane-cell wall interface > microtubule - plasma membrane linkage regulator (IQD13)
Oryza alta, MapMan bin assignment (PLAZA 5.0)

Identifier: 20.6.2
Parent bin: Cytoskeleton organisation > cytoskeleton-plasma membrane-cell wall interface

Genes assigned to this bin (1):
- GWHGAZTO058745
